One subsystem of Aeromonas_bestiarum_S27_bc27_testmultiplegenomes (TheMEMOLab/SalmonMicrobialGenomeAtlas_SMGA), a genome-scale metabolic model of Aeromonas bestiarum: 13 reactions and 9 genes.
The model file names no subsystems; reactions are grouped by the subsystem or pathway that their identifiers have in BiGG, VMH, KEGG or MetaCyc, so a group may be only a fragment of its pathway.

1. Pantoate NADP plus 2 oxidoreductase, EC 1.1.1.169
   Nicotinamide adenine dinucleotide phosphate + pant_R ⇌ H+ + Nicotinamide adenine dinucleotide phosphate - reduced + 2-Dehydropantoate  (cytosol)
   Genes: Aeromonas_bestiarum_S27_bc27__testmultiplegenomes.RAST.CDS.1944

2. 5 10 Methylenetetrahydrofolate 3 methyl 2 oxobutanoate hydroxymethyltransferase, EC 2.1.2.11
   H2O + 5,10-Methylenetetrahydrofolate + 3-Methyl-2-oxobutanoate ⇌ 5,6,7,8-Tetrahydrofolate + 2-Dehydropantoate  (cytosol)
   Genes: Aeromonas_bestiarum_S27_bc27__testmultiplegenomes.RAST.CDS.2301

3. ATP pantothenate 4 phosphotransferase, EC 2.7.1.33, 2.7.1.34
   ATP + Pantetheine → H+ + ADP + Pantetheine 4'-phosphate  (cytosol)
   Genes: Aeromonas_bestiarum_S27_bc27__testmultiplegenomes.RAST.CDS.3392

4. ATP pantetheine 4 phosphate adenylyltransferase, EC 2.7.7.3
   ATP + Pantetheine 4'-phosphate → Diphosphate + Dephospho-CoA  (cytosol)
   Genes: Aeromonas_bestiarum_S27_bc27__testmultiplegenomes.RAST.CDS.3010

5. ATP dephospho CoA 3 phosphotransferase, EC 2.7.1.24
   ATP + Dephospho-CoA → H+ + ADP + Coenzyme A  (cytosol)
   Genes: Aeromonas_bestiarum_S27_bc27__testmultiplegenomes.RAST.CDS.3596

6. 2 3 Dihydroxy 3 methylbutanoate NADP plus oxidoreductase isomerizing, EC 1.1.1.86
   H+ + Nicotinamide adenine dinucleotide phosphate - reduced + alac_S ⇌ Nicotinamide adenine dinucleotide phosphate + (R)-2,3-Dihydroxy-3-methylbutanoate  (cytosol)
   Genes: Aeromonas_bestiarum_S27_bc27__testmultiplegenomes.RAST.CDS.3024

7. 2 3 Dihydroxy 3 methylbutanoate hydro lyase, EC 4.2.1.9
   (R)-2,3-Dihydroxy-3-methylbutanoate → H2O + 3-Methyl-2-oxobutanoate  (cytosol)
   Genes: Aeromonas_bestiarum_S27_bc27__testmultiplegenomes.RAST.CDS.3245

8. ATP pantothenate 4 phosphotransferase, EC 2.7.1.33
   ATP + pnto_R → H+ + ADP + D-4'-Phosphopantothenate  (cytosol)
   Genes: Aeromonas_bestiarum_S27_bc27__testmultiplegenomes.RAST.CDS.3392

9. 4 Phosphopantothenate L cysteine ligase, EC 6.3.2.5
   CTP + L-Cysteine + D-4'-Phosphopantothenate → 2 H+ + Diphosphate + CMP + N-((R)-4-Phosphopantothenoyl)-L-cysteine  (cytosol)
   Genes: Aeromonas_bestiarum_S27_bc27__testmultiplegenomes.RAST.CDS.3017

10. N R 4 Phosphopantothenoyl L cysteine carboxy lyase, EC 4.1.1.36
   H+ + N-((R)-4-Phosphopantothenoyl)-L-cysteine → CO2 + Pantetheine 4'-phosphate  (cytosol)
   Genes: Aeromonas_bestiarum_S27_bc27__testmultiplegenomes.RAST.CDS.3017

11. 4 Phosphopantothenate L cysteine ligase, EC 6.3.2.5, 6.3.2.51
   ATP + L-Cysteine + D-4'-Phosphopantothenate → 2 H+ + Diphosphate + AMP + N-((R)-4-Phosphopantothenoyl)-L-cysteine  (cytosol)
   Genes: Aeromonas_bestiarum_S27_bc27__testmultiplegenomes.RAST.CDS.3017

12. Acyl carrier protein 4 pantetheine phosphohydrolase, EC 3.1.4.14
   H2O + ACP → 2 H+ + Pantetheine 4'-phosphate + Apoprotein  (cytosol)
   Genes: Aeromonas_bestiarum_S27_bc27__testmultiplegenomes.RAST.CDS.48

13. CoA apo acyl carrier protein pantetheinephosphotransferase, EC 2.7.8.-, 2.7.8.7
   Coenzyme A + Apoprotein → Adenosine 3',5'-bisphosphate + ACP  (cytosol)
   Genes: unknown gene

Genes: Aeromonas_bestiarum_S27_bc27__testmultiplegenomes.RAST.CDS.3596, Aeromonas_bestiarum_S27_bc27__testmultiplegenomes.RAST.CDS.3245, Aeromonas_bestiarum_S27_bc27__testmultiplegenomes.RAST.CDS.2301, Aeromonas_bestiarum_S27_bc27__testmultiplegenomes.RAST.CDS.1944, Aeromonas_bestiarum_S27_bc27__testmultiplegenomes.RAST.CDS.3392, Aeromonas_bestiarum_S27_bc27__testmultiplegenomes.RAST.CDS.3010, Aeromonas_bestiarum_S27_bc27__testmultiplegenomes.RAST.CDS.3024, Aeromonas_bestiarum_S27_bc27__testmultiplegenomes.RAST.CDS.3017, Aeromonas_bestiarum_S27_bc27__testmultiplegenomes.RAST.CDS.48

Subsystem: Pantothenate and CoA biosynthesis